UMP biosynthesis via de novo pathway in Colletotrichum sojae

Class: Pyrimidine metabolism. Proteins placed by automatic annotation (unreviewed entries).

Sub-pathway: (S)-dihydroorotate from bicarbonate
Step 2 of 3: aspartate carbamoyltransferase (EC 2.1.3.2); carbamoyl-phosphate synthase (glutamine-hydrolyzing) (EC 6.3.5.5); carbamoyl-phosphate synthase (ammonia) (EC 6.3.4.16); glutaminase (EC 3.5.1.2). Genes: CSOJ01_03545 (A0A8H6N065)
  carbamoyl phosphate + L-aspartate = N-carbamoyl-L-aspartate + phosphate + H(+) [RHEA:20013]
  hydrogencarbonate + L-glutamine + 2 ATP + H2O = carbamoyl phosphate + L-glutamate + 2 ADP + phosphate + 2 H(+) [RHEA:18633]
  hydrogencarbonate + NH4(+) + 2 ATP = carbamoyl phosphate + 2 ADP + phosphate + 2 H(+) [RHEA:18029]
  L-glutamine + H2O = L-glutamate + NH4(+) [RHEA:15889]

Sub-pathway: UMP from orotate
Step 1 of 2: orotate phosphoribosyltransferase (EC 2.4.2.10). Genes: CSOJ01_00056 (A0A8H6N6M0)
  orotidine 5'-phosphate + diphosphate = orotate + 5-phospho-alpha-D-ribose 1-diphosphate [RHEA:10380]

Not placed at a step:
Member: dihydroorotate oxidase (fumarate) (EC 1.3.98.1). Genes: CSOJ01_11539 (A0A8H6MMS2)
  (S)-dihydroorotate + fumarate = orotate + succinate [RHEA:30059]
Other members. Genes: CSOJ01_03088 (A0A8H6JN40), CSOJ01_00180 (A0A8H6JYW9)
